Organism: Homo sapiens

Predicted complexes listed under this subunit:
- [this subunit], ZNF512 [hu.MAP2]
- RBM34, PWP1, PUM3, [this subunit], NOP16 [hu.MAP2]

Subunit: DDX27